One subsystem of AGORA2 Streptococcus oralis subsp tigurinus 2425, a genome-scale metabolic model of Streptococcus oralis subsp tigurinus 2425, version 2.01: 4 reactions and 3 genes.

1. Acetyl-L,L-diaminopimelate aminotransferase, EC 2.6.1.-
   2-Oxoglutarate + N6-Acetyl-LL-2,6-diaminoheptanedioate <=> N Acetyl L 2 amino 6 oxopimelate + L-glutamate  (cytosol)
   Genes: L697_RS18240
   MetaNetX MNXR36038

2. N-acetyl-L,L-diaminopimelate deacetylase irreversible
   H2O + N6-Acetyl-LL-2,6-diaminoheptanedioate => LL-2,6-Diaminoheptanedioate + Acetate  (cytosol)
   Genes: L697_RS18530

3. diaminopimelate decarboxylase, EC 4.1.1.20
   meso-2,6-Diaminoheptanedioate + H+ => CO2 + L-lysine  (cytosol)
   Genes: L697_RS17595
   MetaNetX MNXR1430

4. L-2-Amino-6-oxopimelate conversion to 2,3,4,5-Tetrahydrodipicolinate (spontaneous)
   L-2-Amino-6-oxopimelate => H2O + H+ + 2,3,4,5-Tetrahydrodipicolinate  (cytosol)
   MetaNetX MNXR15641

Subsystem: Lysine metabolism